Organism: Streptomyces violaceoruber. Proteins placed by automatic annotation (unreviewed entries).

Sub-pathway: (4-hydroxyphenyl)pyruvate from prephenate (NAD(+) route)
Step 1 of 1: prephenate dehydrogenase (EC 1.3.1.12). Genes: B1H20_05805 (A0A1V0U6V1)
  prephenate + NAD(+) = 3-(4-hydroxyphenyl)pyruvate + CO2 + NADH [RHEA:13869]

Pathway: L-tyrosine biosynthesis (amino-acid biosynthesis) in Streptomyces violaceoruber.
